Organism: Zea mays

Ligands in cell-cell communication lists:
1. B6U4D1: listed by PlantPhoneDB; from orthologs

Receptor: B6UIP4